Organism: Lonicera japonica
Source: MapMan bin assignment (PLAZA 5.0)

ABC1 family (53):
Lj1A1181T110, Lj1A75T46, Lj1A864T27, Lj1A990G57, Lj1C1031G11, Lj1C1166G16, Lj1C1166T6, Lj2A1052G39, Lj2A1105G55, Lj2A1142T80, Lj2A1192T45, Lj2A1215G58, Lj2A1216T53, Lj2A121T42, Lj2A138T48, Lj2A173G34, Lj2A235G63, Lj2A581T30, Lj2A585G41, Lj2C326G4, Lj2C575G2, Lj2C583G2, Lj3A1058G56, Lj3A1062T98, Lj3A914G78,
Lj3A914T77, Lj3C986T15, Lj4A888G17, Lj4C799T6, Lj5A134G71, Lj5A392T27, Lj5A397G20, Lj5A47T38, Lj5C101T9, Lj6A677T74, Lj6A677T75, Lj6A703G84, Lj6A703G86, Lj6A703T88, Lj6A816T59, Lj6C702G4, Lj6C820T15, Lj7A396T69, Lj7A553T52, Lj7A664T59, Lj7C405T1, Lj7C406T11, Lj8A190G37, Lj8C176G16, Lj9A536T74,
Lj9A547G70, Lj9C493G4, Lju41A19T29

ABC2 family (53):
Lj5C113G15 Lj3C930T8 Lj1C247T8 Lj1C849G5 Lj3C882T4 Lj5A54G61 Lju99C7G5 Lj3P975T39 Lj1A138G69 Lj1A893T55 Lj2A1018G27 Lj7A639G47 Lj2A1082G53 Lju124C43G3 Lj1C223T4 Lj9C504G12 Lj5C320G10 Lj4P835T16 Lj8C613T4 Lju99C7G4 Lj8P150T29 Lj5A234T84 Lj1P929T42 Lj8C614G8 Lj7C715T5
Lj2C103T20 Lj1A206T56 Lj2C625T5 Lj7A713T52 Lj9A410T70 Lj1C10G7 Lj2C29G18 Lj2C115T13 Lj2A541T61 Lj5C113T15 Lj2C625T7 Lj9A351T45 Lj3C930T9 Lj9C512G10 Lj9C351G2 Lj2A542G30 Lj1A1059T47 Lj2C990T4 Lj2P746T20 Lj8A92T81 Lj5C113T8 Lj6A748T52 Lj6C768T8 Lj8C614G7 Lj5C65T6
Lj8A343G23 Lj5A235T47 Lj5C54G4

MapMan bin: Solute transport > primary active transport > ABC superfamily
Identifier: 24.1.3
Parent bin: Solute transport > primary active transport
Child terms with annotated genes: Solute transport > primary active transport > ABC superfamily > ABC1 family (53); Solute transport > primary active transport > ABC superfamily > ABC2 family (53)
